Organism: Daucus carota
Source: MapMan bin assignment (PLAZA 5.0)

Genes assigned to this bin (2):
- DCAR_003449
- DCAR_016619

MapMan bin: Cytoskeleton organisation > plastid movement > accessory motility factor (KAC)
Identifier: 20.5.2
Parent bin: Cytoskeleton organisation > plastid movement
